Organism: Novosphingobium flavum. Proteins placed by automatic annotation (unreviewed entries).

Sub-pathway: thiamine phosphate from 4-amino-2-methyl-5-diphosphomethylpyrimidine and 4-methyl-5-(2-phosphoethyl)-thiazole
Step 1 of 1: thiamine phosphate synthase (EC 2.5.1.3). Genes: thiE (H7F51_04875, A0A7X1KL44)
  2-[(2R,5Z)-2-carboxy-4-methylthiazol-5(2H)-ylidene]ethyl phosphate + 4-amino-2-methyl-5-(diphosphooxymethyl)pyrimidine + 2 H(+) = thiamine phosphate + CO2 + diphosphate [RHEA:47844]
  4-methyl-5-(2-phosphooxyethyl)-thiazole + 4-amino-2-methyl-5-(diphosphooxymethyl)pyrimidine + H(+) = thiamine phosphate + diphosphate [RHEA:22328]
  2-(2-carboxy-4-methylthiazol-5-yl)ethyl phosphate + 4-amino-2-methyl-5-(diphosphooxymethyl)pyrimidine + 2 H(+) = thiamine phosphate + CO2 + diphosphate [RHEA:47848]

Sub-pathway: thiamine diphosphate from thiamine phosphate
Step 1 of 1: thiamine-phosphate kinase (EC 2.7.4.16). Genes: thiL (H7F51_01855, A0A7X1KK80)
  thiamine phosphate + ATP = thiamine diphosphate + ADP [RHEA:15913]

Not placed at a step:
Member: phosphomethylpyrimidine synthase (EC 4.1.99.17). Genes: thiC (H7F51_10335, A0A7X1KM19)
  5-amino-1-(5-phospho-beta-D-ribosyl)imidazole + S-adenosyl-L-methionine = 4-amino-2-methyl-5-(phosphooxymethyl)pyrimidine + CO + 5'-deoxyadenosine + formate + L-methionine + 3 H(+) [RHEA:24840]
Member: thiazole synthase (EC 2.8.1.10). Genes: thiS (H7F51_03475, A0A7X1FQA8)
  [ThiS sulfur-carrier protein]-C-terminal-Gly-aminoethanethioate + 2-iminoacetate + 1-deoxy-D-xylulose 5-phosphate = [ThiS sulfur-carrier protein]-C-terminal Gly-Gly + 2-[(2R,5Z)-2-carboxy-4-methylthiazol-5(2H)-ylidene]ethyl phosphate + 2 H2O + H(+) [RHEA:26297]
Other members. Genes: thiD (H7F51_02250, A0A7X1KKA2)

Pathway: thiamine diphosphate biosynthesis (cofactor biosynthesis) in Novosphingobium flavum.
